Organism: Chara braunii
Source: MapMan bin assignment (PLAZA 5.0)

Genes assigned to this bin (1):
- CBR_g36358

MapMan bin: RNA biosynthesis > RNA polymerase II-dependent transcription > transcription initiation > TFIIh basal transcription factor complex > core module > component TFB4
Identifier: 15.3.3.5.1.6
Parent bin: RNA biosynthesis > RNA polymerase II-dependent transcription > transcription initiation > TFIIh basal transcription factor complex > core module
